Organism: Corchorus olitorius

Inferred computationally, by protein orthology, from the curated rice pathway; names of forms and residue numbers follow that pathway's proteins.

Steps, following the curated links (steps without a link are placed after those that make their inputs):

(1) 4-coumaroyl-CoA+shikimate+coumaroyl-CoA->4-coumaroylshikimate+coenzyme A
Reaction: 4-coumaroyl-CoA + SKM + coumaroyl-CoA => 4-coumaroylshikimate + CoA-SH
Compartment: cytosol
Catalysed by: Homologues of hydroxycinnamoyl-CoA:shikimate/quinate hydroxycinnamoyltransferase (LOC_OS02G39850.1), acyltransferase activity, transferring groups other than amino-acyl groups (EC 2.3.1)
Where:
  SKM = shikimic acid
  4-coumaroylshikimate = 4-coumaroylshikimic acid
  CoA-SH = coenzyme A(4-)
  Homologues of hydroxycinnamoyl-CoA:shikimate/quinate hydroxycinnamoyltransferase (LOC_OS02G39850.1) = any of A0A1R3HUQ8, A0A1R3HI89, A0A1R3J7N4, A0A1R3HIE0, A0A1R3HIF0, A0A1R3J7V7, A0A1R3HIG7, A0A1R3G8T2, A0A1R3J7R6
Next: step 2

(2) 4-coumaroylshikimate+NADPH+O2->caffeoylshikimate+NADP++H2O
Reaction: 4-coumaroylshikimate + NADPH + H+ + O2 => caffeoylshikimate + NADP+ + H2O
Compartment: cytosol
Catalysed by: A0A1R3J5I0, monooxygenase activity
Next: step 3

(3) caffeoylshikimate+coenzyme A->caffeoyl-CoA+shikimate
Reaction: caffeoylshikimate + CoA-SH => caffeoyl-CoA + SKM
Compartment: cytosol
Catalysed by: Homologues of hydroxycinnamoyl-CoA:shikimate/quinate hydroxycinnamoyltransferase (LOC_OS02G39850.1), acyltransferase activity, transferring groups other than amino-acyl groups (EC 2.3.1)

(4) 4-coumaroyl-CoA+quinate+coumaroyl-CoA->4-coumaroylquinate+coenzyme A
Reaction: 4-coumaroyl-CoA + quinate + coumaroyl-CoA => 4-coumaroylquinate + CoA-SH
Compartment: cytosol
Catalysed by: Homologues of hydroxycinnamoyl-CoA:shikimate/quinate hydroxycinnamoyltransferase (LOC_OS02G39850.1), acyltransferase activity, transferring groups other than amino-acyl groups (EC 2.3.1)
Where:
  quinate = (-)-quinic acid
Next: step 5

(5) 4-coumaroylquinate+NADPH+O2->caffeoylquinate+NADP++H2O
Reaction: 4-coumaroylquinate + NADPH + H+ + O2 => caffeoylquinate + NADP+ + H2O
Compartment: cytosol
Catalysed by: A0A1R3J5I0, monooxygenase activity
Next: step 6

(6) caffeoylquinate+coenzyme A->caffeoyl-CoA+quinate
Reaction: caffeoylquinate + CoA-SH => caffeoyl-CoA + quinate
Compartment: cytosol
Catalysed by: Homologues of hydroxycinnamoyl-CoA:shikimate/quinate hydroxycinnamoyltransferase (LOC_OS02G39850.1), acyltransferase activity, transferring groups other than amino-acyl groups (EC 2.3.1)

(7) 4-coumaroyl-CoA+coumaroyl-CoA+NADPH->coumaraldehyde+NADP++coenzyme A
Reaction: 4-coumaroyl-CoA + coumaroyl-CoA + NADPH + H+ => coumaraldehyde + NADP+ + CoA-SH
Compartment: cytosol
Catalysed by: A0A1R3HV24, cinnamoyl-CoA reductase (NADP+) activity (EC 1.2.1.44)
Next: step 8

(8) coumaraldehyde+NADPH->coumaryl-alcohol+NADP+
Reaction: coumaraldehyde + NADPH + H+ => coumaryl-alcohol + NADP+
Compartment: cytosol

(9) feruloyl-CoA+NADPH->coniferyl aldehyde+NADP++coenzyme A
Reaction: feruloyl-CoA + NADPH => coniferyl aldehyde + NADP+ + CoA-SH
Compartment: cytosol
Catalysed by: A0A1R3HV24, cinnamoyl-CoA reductase (NADP+) activity (EC 1.2.1.44)
Where:
  feruloyl-CoA = trans-feruloyl-CoA
Next: step 10, step 11

(10) coniferyl aldehyde+NADPH+O2->5-hydroxy-coniferaldehyde+NADP++H2O
Reaction: NADPH + O2 + H+ + coniferyl aldehyde => 5-hydroxy-coniferaldehyde + NADP+ + H2O
Compartment: cytosol
Catalysed by: A0A1R3IPT2, monooxygenase activity

(11) coniferyl aldehyde+NADPH->coniferyl alcohol+NADP+
Reaction: coniferyl aldehyde + NADPH + H+ => coniferyl alcohol + NADP+
Compartment: cytosol
Catalysed by: A0A1R3GYT5, cinnamyl-alcohol dehydrogenase activity (EC 1.1.1.195)
Where:
  coniferyl alcohol = coniferol

(12) sinapaldehyde+NADPH->sinapyl-alcohol+NADP+
Reaction: sinapaldehyde + NADPH + H+ => sinapyl-alcohol + NADP+
Compartment: cytosol
Catalysed by: A0A1R3GYT5, cinnamyl-alcohol dehydrogenase activity (EC 1.1.1.195)
Where:
  sinapaldehyde = (E)-sinapaldehyde

Members (13): A0A1R3G8T2, A0A1R3GYT5, A0A1R3HI89, A0A1R3HIE0, A0A1R3HIF0, A0A1R3HIG7, A0A1R3HUQ8, A0A1R3HV24, A0A1R3IPT2, A0A1R3J5I0, A0A1R3J7N4, A0A1R3J7R6, A0A1R3J7V7

Pathway: Phenylpropanoid biosynthesis
Plant Reactome R-COL-1119316; GO: phenylpropanoid biosynthetic process (GO:0009699)

Part of: Secondary metabolism